# O-Antigen nucleotide sugar biosynthesis - Paenibacillus ihbetae
KEGG pathway pib00541
Organism: Paenibacillus ihbetae (Prokaryotes > Bacteria > Bacilli > Paenibacillus)
Projected from a reference pathway through KEGG orthologs, so not all of it need apply to this organism.
Only part of this genome's gene assignments is listed here.
Class: Metabolism > Glycan biosynthesis and metabolism

[dTDP-L-Rha biosynthesis, Glc-1P => dTDP-L-Rha (module M00793, complete in this genome)]
Step 1: D-Glucose 1-phosphate => dTDP-glucose. dTTP + D-Glucose 1-phosphate <=> Diphosphate + dTDP-glucose (R02328, EC 2.7.7.24). Catalysed by glucose-1-phosphate thymidylyltransferase: BBD41_07660, BBD41_16975.
Step 2: dTDP-glucose => dTDP-4-oxo-6-deoxy-D-glucose. dTDP-glucose <=> dTDP-4-oxo-6-deoxy-D-glucose + H2O (R06513, EC 4.2.1.46). Catalysed by dTDP-glucose 4,6-dehydratase: BBD41_16985.
Step 3: dTDP-4-oxo-6-deoxy-D-glucose <=> dTDP-4-dehydro-beta-L-rhamnose (R06514, EC 5.1.3.13). Catalysed by dTDP-4-dehydrorhamnose 3,5-epimerase: BBD41_16980.
Step 4: dTDP-4-dehydro-beta-L-rhamnose => dTDP-L-rhamnose. dTDP-L-rhamnose + NADP+ <=> dTDP-4-dehydro-beta-L-rhamnose + NADPH + H+ (R02777, EC 1.1.1.133). Catalysed by dTDP-4-dehydrorhamnose reductase: BBD41_07605, BBD41_16990.

[UDP-GalNAcA biosynthesis, UDP-GlcNAc => UDP-GalNAcA (module M01036, partly present)]
Step 1: UDP-N-acetyl-alpha-D-glucosamine => UDP-N-acetyl-2-amino-2-deoxy-D-glucuronate. UDP-N-acetyl-alpha-D-glucosamine + 2 NAD+ + H2O <=> UDP-N-acetyl-2-amino-2-deoxy-D-glucuronate + 2 NADH + 2 H+ (R00421, EC 1.1.1.136). Catalysed by UDP-N-acetyl-D-glucosamine/UDP-N-acetyl-D-galactosamine dehydrogenase: BBD41_04890; UDP-N-acetyl-D-glucosamine dehydrogenase: BBD41_04905.
Step 2: UDP-N-acetyl-2-amino-2-deoxy-D-glucuronate <=> UDP-N-acetyl-D-galactosaminuronic acid. Reaction R08706.
Step 3: From the substrate of step 1: UDP-N-acetyl-alpha-D-glucosamine => UDP-N-acetyl-D-galactosamine. Reaction R00418.
Step 4: UDP-N-acetyl-D-galactosamine => UDP-N-acetyl-D-galactosaminuronic acid. UDP-N-acetyl-D-galactosamine + 2 NAD+ + H2O <=> UDP-N-acetyl-D-galactosaminuronic acid + 2 NADH + 2 H+ (R06894, EC 1.1.1.-). Catalysed by UDP-N-acetyl-D-glucosamine/UDP-N-acetyl-D-galactosamine dehydrogenase: BBD41_04890.

[Further reactions]
  UDP-N-acetyl-alpha-D-glucosamine => UDP-2-acetamido-2,6-dideoxy-beta-L-arabino-hexos-4-ulose. UDP-N-acetyl-alpha-D-glucosamine <=> UDP-2-acetamido-2,6-dideoxy-beta-L-arabino-hexos-4-ulose + H2O (R09697, EC 4.2.1.115). Catalysed by UDP-N-acetylglucosamine 4,6-dehydratase: BBD41_07610.
  UDP-N-acetyl-2-amino-2-deoxy-D-glucuronate => UDP-2-acetamido-2-deoxy-alpha-D-ribo-hex-3-uluronate. UDP-N-acetyl-2-amino-2-deoxy-D-glucuronate + NAD+ <=> UDP-2-acetamido-2-deoxy-alpha-D-ribo-hex-3-uluronate + NADH + H+ (R10140, EC 1.1.1.335). Catalysed by UDP-N-acetyl-2-amino-2-deoxyglucuronate dehydrogenase: BBD41_08725.
  GDP-4-dehydro-6-deoxy-D-mannose => GDP-4-amino-4,6-dideoxy-alpha-D-mannose. GDP-4-amino-4,6-dideoxy-alpha-D-mannose + 2-Oxoglutarate <=> GDP-4-dehydro-6-deoxy-D-mannose + L-Glutamate (R10460, EC 2.6.1.102). Catalysed by perosamine synthetase: BBD41_26385.
  UDP-N-acetyl-alpha-D-glucosamine <=> UDP-N-acetyl-D-mannosamine (R00420, EC 5.1.3.14). Catalysed by UDP-N-acetylglucosamine 2-epimerase (non-hydrolysing): BBD41_07615, BBD41_16355, BBD41_24325.
  D-Mannose 1-phosphate <=> GDP-mannose. GTP + D-Mannose 1-phosphate <=> Diphosphate + GDP-mannose (R00885, EC 2.7.7.13). Catalysed by mannose-1-phosphate guanylyltransferase: BBD41_00475.
  N-Acetylneuraminate => N-Acetyl-D-mannosamine. N-Acetylneuraminate <=> N-Acetyl-D-mannosamine + Pyruvate (R01811, EC 4.1.3.3). Catalysed by N-acetylneuraminate lyase: BBD41_09015, BBD41_12065.
  D-Glucose 1-phosphate <=> UDP-glucose. UTP + D-Glucose 1-phosphate <=> Diphosphate + UDP-glucose (R00289, EC 2.7.7.9). Catalysed by UTP--glucose-1-phosphate uridylyltransferase: BBD41_12735, BBD41_16910.
  N-Acetyl-alpha-D-glucosamine 1-phosphate => UDP-N-acetyl-alpha-D-glucosamine. UTP + N-Acetyl-alpha-D-glucosamine 1-phosphate <=> Diphosphate + UDP-N-acetyl-alpha-D-glucosamine (R00416, EC 2.7.7.23). Catalysed by bifunctional UDP-N-acetylglucosamine pyrophosphorylase / glucosamine-1-phosphate N-acetyltransferase: BBD41_14060.

[Modules complete in this genome]
  dTDP-L-Rha biosynthesis, Glc-1P => dTDP-L-Rha (M00793)
